MapMan bin: Redox homeostasis > thiol-based redox regulation > methionine sulfoxide reductase activities > methionine S-enantiomer sulfoxide reductase (MsrA)
Species: Anthoceros agrestis
Database: MapMan bin assignment (PLAZA 5.0)
Identifier: 10.4.4.1
Parent bin: Redox homeostasis > thiol-based redox regulation > methionine sulfoxide reductase activities

Genes assigned to this bin (3):
- AagrBONN_evm.TU.Sc2ySwM_228.4020
- AagrBONN_evm.TU.Sc2ySwM_228.1474
- AagrBONN_evm.TU.Sc2ySwM_117.1381
